Homologous recombination - Endosymbiont of unidentified scaly snail isolate Monju
KEGG pathway enm03440
Organism: Endosymbiont of unidentified scaly snail isolate Monju (Prokaryotes > Bacteria > other Gammaproteobacteria > unclassified Gammaproteobacteria)
The steps and any description are KEGG's general ones. This genome's genes are matched to them by orthology.
Class: Genetic Information Processing > Replication and repair

[Genes]
  recJ (EBS_1275): single-stranded-DNA-specific exonuclease [K07462; EC 3.1.-.-]
  ssb (EBS_0225): single-strand DNA-binding protein [K03111]
  recF (EBS_0003): DNA replication and repair protein RecF [K03629]
  recO (EBS_1178): DNA repair protein RecO [K03584]
  recR (EBS_0703): recombination protein RecR [K06187]
  recA (EBS_1459): recombination protein RecA [K03553]
  polA (EBS_0118): DNA polymerase I [K02335; EC 2.7.7.7]
  rubA (EBS_1665): Holliday junction DNA helicase RuvA [K03550]
  ruvB (EBS_1664): Holliday junction DNA helicase RuvB [K03551; EC 5.6.2.4]
  ruvC (EBS_1666): crossover junction endodeoxyribonuclease RuvC [K01159; EC 3.1.21.10]
  recG (EBS_0212): ATP-dependent DNA helicase RecG [K03655; EC 5.6.2.4]
  EBS_1604: DNA polymerase III subunit alpha [K02337; EC 2.7.7.7]
  dnaN (EBS_0002): DNA polymerase III subunit beta [K02338; EC 2.7.7.7]
  dnaX (EBS_0701): DNA polymerase III subunit gamma/tau [K02343; EC 2.7.7.7]
  holA (EBS_2255): DNA polymerase III subunit delta [K02340; EC 2.7.7.7]
  holB (EBS_1193): DNA polymerase III subunit delta' [K02341; EC 2.7.7.7]
  dnaQ (EBS_1348): DNA polymerase III subunit epsilon [K02342; EC 2.7.7.7]
  holC (EBS_1478): DNA polymerase III subunit chi [K02339; EC 2.7.7.7]
  priA (EBS_2076): primosomal protein N' [K04066; EC 5.6.2.4]
